EMBL GEMs Gracilibacillus orientalis CGMCC 1 4250: Reactions with no subsystem
Organism: Gracilibacillus orientalis CGMCC 1 4250
16 reactions and 15 genes.

- Reduced FMN + NADP+ -> FMN + H+ + NADPH in the cytosol. NAD(P)H-flavin oxidoreductase (EC 1.5.1.39), encoded by WP_091486186.1.
- Oxidized glutathione + 2 H2O <-> 2 Reduced glutathione + Hydrogen peroxide in the extracellular space. Glutathione peroxidase, encoded by WP_091485169.1.
- Acetoacetyl-CoA + H+ + NADH <-> NAD+ + S 3 Hydroxybutyryl CoA in the cytosol. 3 hydroxyacyl CoA dehydrogenase  acetoacetyl CoA, encoded by WP_091482257.1 or WP_091483526.1.
- S 3 Hydroxybutyryl CoA <-> Crotonoyl-CoA + H2O in the cytosol. 3 hydroxyacyl CoA dehydratase  3 hydroxybutanoyl CoA, no gene assigned.
- 5-Formamido-1-(5-phospho-D-ribosyl)imidazole-4-carboxamide -> H2O + IMP in the cytosol. IMP cyclohydrolase (EC 3.5.4.10), encoded by WP_091484387.1.
- (S)-2-Acetolactate + H+ + NADPH -> (R)-2,3-Dihydroxy-3-methylbutanoate + NADP+ in the cytosol. Acetohydroxy acid isomeroreductase (EC 1.1.1.86), encoded by WP_091484018.1.
- CoA + NAD+ + 2R 2 Methyl 3 oxopropanoate -> CO2 + NADH + Propanoyl-CoA in the cytosol. Methylmalonate semialdehyde dehydrogenase, encoded by WP_091479369.1.
- Nicotinate D-ribonucleotide + Diphosphate <-> H+ + Nicotinate + 5-Phospho-alpha-D-ribose 1-diphosphate in the cytosol. Nicotinate phosphoribosyltransferase, encoded by WP_091483723.1.
- 3-Phospho-D-glyceroyl phosphate + ADP <-> 3-Phospho-D-glycerate + ATP in the cytosol. Phosphoglycerate kinase, encoded by WP_091484767.1.
- 3-Phospho-D-glycerate <-> D-Glycerate 2-phosphate in the cytosol. Phosphoglycerate mutase (EC 5.4.2.12), encoded by WP_091481664.1 or WP_091484764.1.
- H2O + L Cystathionine -> 2-Oxobutanoate + L-Cysteine + Ammonium in the cytosol. Cystathionine g lyase, encoded by WP_091480501.1.
- L-Cysteine + O-Succinyl-L-homoserine -> H+ + Succinate + L Cystathionine in the cytosol. O succinylhomoserine lyase  L cysteine, encoded by WP_091486319.1.
- H2O + L Cystathionine -> L-Homocysteine + Ammonium + Pyruvate in the cytosol. Cystathionine b lyase, encoded by WP_091486316.1.
- L-Homocysteine + L-Serine -> H2O + L Cystathionine in the cytosol. Cystathionine b synthase, encoded by WP_091480503.1.
- CoA + Pyruvate + Ferredoxin (oxidized form 4:2) <-> Acetyl-CoA + CO2 + H+ + Ferredoxin (reduced form 4:2) in the cytosol. Pyruvate synthase, no gene assigned.
- 0.000215957 10-Formyltetrahydrofolate + 0.497466 L-Alanine + 0.000215957 S-Adenosyl-L-methionine + 0.286451 L-Arginine + 0.233442 L-Asparagine + 0.233442 L-Aspartate + 52.4155 ATP + 0.00504062 Calcium + 0.00504062 Chloride + 0.000557809 CoA + 9.68419e-05 Co2+ + 0.129292 CTP + 0.000686609 Cu2+ + 0.0886878 L-Cysteine + 0.0253397 DATP + 0.0261638 DCTP + 0.0261638 DGTP + 0.0253397 DTTP + 0.000215957 FAD + 0.00650293 Fe2+ + 0.00756142 Fe3+ + 0.254849 L-Glutamine + 0.254849 L-Glutamate + 0.59329 Glycine + 0.208303 GTP + 47.0666 H2O + 0.0917461 L-Histidine + 0.281354 L-Isoleucine + 0.189029 Potassium + 0.436303 L-Leucine + 0.332324 L-Lysine + 0.148832 L-Methionine + 0.00840103 Magnesium + 0.000215957 5,10-Methylenetetrahydrofolate + 0.000669178 Mn2+ + 9.68419e-05 Menaquinol 8 + 0.00177318 NAD+ + 0.000432883 NADP+ + 0.179414 L-Phenylalanine + 0.214074 L-Proline + 0.000215957 Pyridoxal 5'-phosphate + 0.000215957 Riboflavin + 0.208977 L-Serine + 0.004201 Sulfate + 0.000215957 5,6,7,8-Tetrahydrofolate + 0.000215957 Thiamine diphosphate + 0.245675 L-Threonine + 0.0550478 L-Tryptophan + 0.133541 L-Tyrosine + 0.0968419 Undecaprenyl-diphospho-N-acetylmuramoyl-(N-acetylglucosamine)-L-ala-D-glu-meso-2,6-diaminopimeloyl-D-ala-D-ala + 0.139553 UTP + 0.409798 L-Valine + 0.000330231 Zinc -> 52.2462 ADP + 52.2462 H+ + 52.242 Phosphate + 0.749462 Diphosphate in the cytosol. Biomass reaction, no gene assigned.